# Cell wall organisation > pectin > modification and degradation > polygalacturonase activities

Organism: Digitaria exilis
Source: MapMan bin assignment (PLAZA 5.0)

Cell wall organisation > pectin > modification and degradation > polygalacturonase activities > polygalacturonase (QRT2) (17):
Dexi2B01G0006530, Dexi9A01G0004250, Dexi9A01G0004280, Dexi9A01G0004300, Dexi9A01G0004310, Dexi9A01G0004320, Dexi9B01G0003930, Dexi9B01G0003940, Dexi9B01G0003990, Dexi9B01G0004000, Dexi9B01G0004010, Dexi9B01G0004020, DexiUA01G0017000, DexiUA01G0017010, DexiUA01G0017060, DexiUA01G0017070, DexiUA01G0017080

Cell wall organisation > pectin > modification and degradation > polygalacturonase activities > polygalacturonase (QRT3) (2):
- Dexi7A01G0018530
- Dexi7B01G0019300

Cell wall organisation > pectin > modification and degradation > polygalacturonase activities > polygalacturonase (PGX1) (3):
Dexi5A01G0017450 Dexi5B01G0017760 Dexi1B01G0023480

Cell wall organisation > pectin > modification and degradation > polygalacturonase activities > non-catalytic polygalacturonase regulator (1):
- Dexi3B01G0029470

Identifier: 21.3.5.1
Parent bin: Cell wall organisation > pectin > modification and degradation
Child terms with annotated genes: Cell wall organisation > pectin > modification and degradation > polygalacturonase activities > polygalacturonase (QRT2) (17); Cell wall organisation > pectin > modification and degradation > polygalacturonase activities > polygalacturonase (QRT3) (2); Cell wall organisation > pectin > modification and degradation > polygalacturonase activities > polygalacturonase (PGX1) (3); Cell wall organisation > pectin > modification and degradation > polygalacturonase activities > non-catalytic polygalacturonase regulator (1)
